A KEGG organism pathway
Organism: Tannerella forsythia (Prokaryotes > Bacteria > Bacteroidota > Tannerella)
Projected from a reference pathway through KEGG orthologs, so not all of it need apply to this organism.

Reaction sequence 1
Step 1: Pyruvate => (R)-2-Methylmalate. Acetyl-CoA + Pyruvate + H2O <=> (R)-2-Methylmalate + CoA (R07399, EC 2.3.3.21). Catalysed by (R)-citramalate synthase: BFO_0823.
Step 2: (R)-2-Methylmalate <=> 2-Methylmaleate. (R)-2-Methylmalate <=> 2-Methylmaleate + H2O (R03896, EC 4.2.1.35). Catalysed by 3-isopropylmalate/(R)-2-methylmalate dehydratase large subunit: leuC (BFO_0820); 3-isopropylmalate/(R)-2-methylmalate dehydratase small subunit: leuD (BFO_0822).
Step 3: 2-Methylmaleate <=> D-erythro-3-Methylmalate. 2-Methylmaleate + H2O <=> D-erythro-3-Methylmalate (R03898, EC 4.2.1.35). Catalysed by 3-isopropylmalate/(R)-2-methylmalate dehydratase large subunit: leuC; 3-isopropylmalate/(R)-2-methylmalate dehydratase small subunit: leuD.
Step 4: D-erythro-3-Methylmalate <=> 2-Oxobutanoate. 2-Oxobutanoate + CO2 + NADH + H+ <=> D-erythro-3-Methylmalate + NAD+ (R00994, EC 1.1.1.85). Catalysed by 3-isopropylmalate dehydrogenase: leuB (BFO_0824).

Name of this pathway: C5-Branched dibasic acid metabolism - Tannerella forsythia
KEGG pathway tfo00660
Class: Metabolism > Carbohydrate metabolism

Modules complete in this genome
* Isoleucine biosynthesis, pyruvate => 2-oxobutanoate (M00535)
